Styrene degradation - Methylocystis rosea
KEGG pathway mros00643
Organism: Methylocystis rosea (Prokaryotes > Bacteria > Alphaproteobacteria > Methylocystis)
The steps and any description are KEGG's general ones. This genome's genes are matched to them by orthology.
Class: Metabolism > Xenobiotics biodegradation and metabolism

Reactions
Homogentisate => 4-Maleylacetoacetate. Homogentisate + Oxygen <=> 4-Maleylacetoacetate (R02519, EC 1.13.11.5). Catalysed by homogentisate 1,2-dioxygenase: EHO51_11135.
4-Maleylacetoacetate <=> 4-Fumarylacetoacetate (R03181, EC 5.2.1.2). Catalysed by maleylacetoacetate isomerase: maiA (EHO51_11145).
4-Fumarylacetoacetate => Fumarate + Acetoacetate. Acetoacetate + Fumarate <=> 4-Fumarylacetoacetate + H2O (R01364, EC 3.7.1.2). Catalysed by fumarylacetoacetase: fahA (EHO51_11780); fumarylacetoacetate (FAA) hydrolase: EHO51_11130.
Lactoyl-CoA => (S)-Lactate. Lactoyl-CoA + Acetate <=> (S)-Lactate + Acetyl-CoA (R05508, EC 2.8.3.1). Catalysed by propionate CoA-transferase: EHO51_14145.
Acrylamide => Acrylic acid. Acrylic acid + Ammonia <=> Acrylamide + H2O (R05551, EC 3.5.1.4). Catalysed by amidase: EHO51_01080, EHO51_08885.
2-Phenylacetamide => Phenylacetic acid. 2-Phenylacetamide + H2O <=> Phenylacetic acid + Ammonia (R02540, EC 3.5.1.4). Catalysed by amidase: EHO51_01080, EHO51_08885.
